AMP biosynthesis via salvage pathway in Ameyamaea chiangmaiensis

Class: Purine metabolism. Proteins placed by automatic annotation (unreviewed entries).

Sub-pathway: AMP from ADP
Step 1 of 1: adenylate kinase (EC 2.7.4.3). Genes: adk (HUK82_00990, A0A850PB42)
  AMP + ATP = 2 ADP [RHEA:12973]

Sub-pathway: AMP from adenine
Step 1 of 1: adenine phosphoribosyltransferase (EC 2.4.2.7). Genes: apt (HUK82_14175, A0A850PCJ7)
  AMP + diphosphate = 5-phospho-alpha-D-ribose 1-diphosphate + adenine [RHEA:16609]
